TCA cycle in Chordicoccus furentiruminis MP1D12

Genome GCF_019355395.1 (Clostridia); 7 of 16 orthologous groups present.

- GltA, Citrate synthase (COG0372; EC 2.3.3.16): G4C92_RS01495 (WP_274940868.1, 449 aa), G4C92_RS09805 (WP_274941992.1, 429 aa)
  oxaloacetate + acetyl-CoA + H2O = citrate + CoA + H(+)
- AcnA, Aconitase A (COG1048; EC 4.2.1.3): G4C92_RS05970 (WP_274941666.1, 756 aa)
  citrate = D-threo-isocitrate
- Icd, Isocitrate dehydrogenase (COG0538; EC 1.1.1.42): G4C92_RS00145 (WP_274940615.1, 403 aa)
  D-threo-isocitrate + NADP(+) = 2-oxoglutarate + CO2 + NADPH
- LeuB, Isocitrate dehydrogenase (COG0473; EC 1.1.1.42): G4C92_RS14815 (WP_274940586.1, 362 aa)
  D-threo-isocitrate + NADP(+) = 2-oxoglutarate + CO2 + NADPH
- SdhA, Succinate dehydrogenase, flavoprotein subunit (COG1053; EC 1.3.5.1): G4C92_RS06760 (WP_274941808.1, 596 aa)
  a quinone + succinate = fumarate + a quinol
- FumC, Fumarase hydratase, class II (COG0114; EC 4.2.1.2): G4C92_RS10225 (WP_274939751.1, 459 aa)
  (S)-malate = fumarate + H2O
- Mdh, Malate dehydrogenase (COG0039; EC 1.1.1.37): G4C92_RS05085 (WP_274941504.1, 313 aa), G4C92_RS07120 (WP_274941872.1, 317 aa), G4C92_RS09190 (WP_274939565.1, 317 aa), G4C92_RS09660 (WP_274939657.1, 326 aa)
  (S)-malate + NAD(+) = oxaloacetate + NADH + H(+)
Not found in this genome: AcnB (COG1049), IcdM (COG2838), SucA (COG0567), SucD (COG0074), SucC (COG0045), SdhB/FrdB (COG0479), TtdA (COG1951), FumA (COG1838), AllD (COG2055)
